Pathway: Pinene, camphor and geraniol degradation - Streptomyces avermitilis
KEGG pathway sma00907
Organism: Streptomyces avermitilis (Prokaryotes > Bacteria > Actinomycetota > Streptomyces)
The steps and any description are KEGG's general ones. This genome's genes are matched to them by orthology.
Class: Metabolism > Metabolism of terpenoids and polyketides

## Reactions
3-Hydroxy-3-(4-methylpent-3-en-1-yl)glutaryl-CoA => 7-Methyl-3-oxo-6-octenoyl-CoA. 3-Hydroxy-3-(4-methylpent-3-en-1-yl)glutaryl-CoA <=> 7-Methyl-3-oxo-6-octenoyl-CoA + Acetate (R08090, EC 4.1.3.4). Catalysed by hydroxymethylglutaryl-CoA lyase: hmgL (SAVERM_5276).
7-Methyl-3-oxo-6-octenoyl-CoA => 5-Methylhex-4-enoyl-CoA. 7-Methyl-3-oxo-6-octenoyl-CoA + CoA <=> 5-Methylhex-4-enoyl-CoA + Acetyl-CoA (R08091, EC 2.3.1.16). Catalysed by acetyl-CoA acyltransferase: ltp1 (SAVERM_5866), fadA6 (SAVERM_7026), fadA8 (SAVERM_2233).
(2E)-5-Methylhexa-2,4-dienoyl-CoA => 3-Hydroxy-5-methylhex-4-enoyl-CoA. (2E)-5-Methylhexa-2,4-dienoyl-CoA + H2O <=> 3-Hydroxy-5-methylhex-4-enoyl-CoA (R08093, EC 4.2.1.17). Catalysed by enoyl-CoA hydratase: echA8 (SAVERM_2786); 3-hydroxyacyl-CoA dehydrogenase / enoyl-CoA hydratase / 3-hydroxybutyryl-CoA epimerase: fadB1 (SAVERM_1680).
3-Hydroxy-5-methylhex-4-enoyl-CoA => 5-Methyl-3-oxo-4-hexenoyl-CoA. 3-Hydroxy-5-methylhex-4-enoyl-CoA + NAD+ <=> 5-Methyl-3-oxo-4-hexenoyl-CoA + NADH + H+ (R08094, EC 1.1.1.35). Catalysed by 3-hydroxyacyl-CoA dehydrogenase / enoyl-CoA hydratase / 3-hydroxybutyryl-CoA epimerase: fadB1.
5-Methyl-3-oxo-4-hexenoyl-CoA => 3-Methylcrotonyl-CoA. 5-Methyl-3-oxo-4-hexenoyl-CoA + CoA <=> 3-Methylcrotonyl-CoA + Acetyl-CoA (R08095, EC 2.3.1.16). Catalysed by acetyl-CoA acyltransferase: ltp1, fadA6, fadA8.
cis-2-Methyl-5-isopropylhexa-2,5-dienoyl-CoA => 3-Hydroxy-2,6-dimethyl-5-methylene-heptanoyl-CoA. cis-2-Methyl-5-isopropylhexa-2,5-dienoyl-CoA + H2O <=> 3-Hydroxy-2,6-dimethyl-5-methylene-heptanoyl-CoA (R06411, EC 4.2.1.17). Catalysed by enoyl-CoA hydratase: echA8; 3-hydroxyacyl-CoA dehydrogenase / enoyl-CoA hydratase / 3-hydroxybutyryl-CoA epimerase: fadB1.
trans-2-Methyl-5-isopropylhexa-2,5-dienoyl-CoA => 3-Hydroxy-2,6-dimethyl-5-methylene-heptanoyl-CoA. trans-2-Methyl-5-isopropylhexa-2,5-dienoyl-CoA + H2O <=> 3-Hydroxy-2,6-dimethyl-5-methylene-heptanoyl-CoA (R06412, EC 4.2.1.17). Catalysed by enoyl-CoA hydratase: echA8; 3-hydroxyacyl-CoA dehydrogenase / enoyl-CoA hydratase / 3-hydroxybutyryl-CoA epimerase: fadB1.
